beta-Lactam resistance - Halorussus vallis
KEGG pathway haxy01501
Organism: Halorussus vallis (Prokaryotes > Archaea > Methanobacteriota > Halorussus)
Derived from the reference map by orthology, which does not show that the pathway is active here.
Class: Human Diseases > Drug resistance: antimicrobial

Genes
- nagZ (NGM07_23480): beta-N-acetylhexosaminidase [K01207; EC 3.2.1.52]
